L-proline biosynthesis in Pandoraea anapnoica

Class: Amino-acid biosynthesis. Proteins placed by automatic annotation (unreviewed entries).

Sub-pathway: L-glutamate 5-semialdehyde from L-glutamate
Step 1 of 2: glutamate 5-kinase (EC 2.7.2.11). Genes: proB (PAN31117_01180, A0A5E4ZRE6)
  L-glutamate + ATP = L-glutamyl 5-phosphate + ADP [RHEA:14877]
Step 2 of 2: glutamate-5-semialdehyde dehydrogenase (EC 1.2.1.41). Genes: proA (PAN31117_01236, A0A5E4ZPW2)
  L-glutamate 5-semialdehyde + phosphate + NADP(+) = L-glutamyl 5-phosphate + NADPH + H(+) [RHEA:19541]

Sub-pathway: L-proline from L-glutamate 5-semialdehyde
Step 1 of 1: pyrroline-5-carboxylate reductase (EC 1.5.1.2). Genes: proC (PAN31117_01542, A0A5E4ZVK6)
  L-proline + NAD(+) = (S)-1-pyrroline-5-carboxylate + NADH + 2 H(+) [RHEA:14105]
  L-proline + NADP(+) = (S)-1-pyrroline-5-carboxylate + NADPH + 2 H(+) [RHEA:14109]

Not placed at a step:
Other members. Genes: rocD2 (PAN31117_04636, A0A5E5AHW5)
